EMBL GEMs Weissella minor DSM 20014: Nucleotides and nucleic acids
Organism: Weissella minor DSM 20014
8 reactions and 6 genes.
The model file names no subsystems; reactions are grouped by the subsystem or pathway that their identifiers have in BiGG, VMH, KEGG or MetaCyc, so a group may be only a fragment of its pathway.

reaction | equation | compartment | EC | gene rule | PMID
Deoxycytidine kinase | ATP + Deoxycytidine => ADP + DCMP + H+ | cytosol | 2.7.1.145, 2.7.1.213, 2.7.1.74 | WP_057788949.1 | -
NAD kinase  GTP | GTP + NAD+ => GDP + H+ + NADP+ | cytosol | 2.7.1.23 | WP_057788222.1 | -
NAD kinase  dATP | DATP + NAD+ => DADP + H+ + NADP+ | cytosol | 2.7.1.23 | WP_057788222.1 | -
NAD kinase  dGTP | DGTP + NAD+ => DGDP + H+ + NADP+ | cytosol | 2.7.1.23 | WP_057788222.1 | -
NAD kinase  dCTP | DCTP + NAD+ => DCDP + H+ + NADP+ | cytosol | 2.7.1.23 | WP_057788222.1 | -
NAD kinase  dTTP | DTTP + NAD+ => DTDP + H+ + NADP+ | cytosol | 2.7.1.23 | WP_057788222.1 | -
Phosphoribosylformylglycinamidine synthase | ATP + N2-Formyl-N1-(5-phospho-D-ribosyl)glycinamide + L-Glutamine + H2O => ADP + 2-(Formamido)-N1-(5-phospho-D-ribosyl)acetamidine + L-Glutamate + 2 H+ + Phosphate | cytosol | 6.3.5.3 | WP_057787785.1 and WP_057787788.1 and WP_083486679.1 | -
Phosphoribosylaminoimidazole synthetase | ATP + 2-(Formamido)-N1-(5-phospho-D-ribosyl)acetamidine => ADP + 5-amino-1-(5-phospho-D-ribosyl)imidazole + H+ + Phosphate | cytosol | 6.3.3.1 | WP_083486680.1 | -

Genes: WP_057788949.1, WP_057788222.1, WP_083486680.1, WP_057787785.1, WP_057787788.1, WP_083486679.1